Gluconeogenesis in Sutcliffiella cohnii

Class: Carbohydrate biosynthesis. Proteins placed by automatic annotation (unreviewed entries).

Member: glucose-6-phosphate isomerase (EC 5.3.1.9). Genes: pgi (BC6307_18365, A0A223KUC1)
  alpha-D-glucose 6-phosphate = beta-D-fructose 6-phosphate [RHEA:11816]
Member: triose-phosphate isomerase (EC 5.3.1.1). Genes: tpiA (BC6307_19290, A0A223KV59)
  D-glyceraldehyde 3-phosphate = dihydroxyacetone phosphate [RHEA:18585]
Member: phosphoenolpyruvate carboxykinase (ATP) (EC 4.1.1.49). Genes: pckA (BC6307_17485, A0A223KTY9)
  oxaloacetate + ATP = phosphoenolpyruvate + ADP + CO2 [RHEA:18617]
Member: L-serine ammonia-lyase (EC 4.3.1.17). Genes: BC6307_12785 (A0A223KS02)
  L-serine = pyruvate + NH4(+) [RHEA:19169]
